RNA processing > pre-mRNA splicing > spliceosome-associated non-snRNP MOS4-associated complex (MAC) > core components > component CDC5/MAC1
Lonicera japonica, MapMan bin assignment (PLAZA 5.0)

Identifier: 16.2.5.1.2
Parent bin: RNA processing > pre-mRNA splicing > spliceosome-associated non-snRNP MOS4-associated complex (MAC) > core components

Genes assigned to this bin (1):
- Lj5A229T67
